Polypeptide chain elongation in Micromonospora globispora

Class: Protein biosynthesis. Proteins placed by automatic annotation (unreviewed entries).

Other members. Genes: efp (DLJ46_16660, A0A317K1Y0)
